D-ribose degradation in Brevibacillus invocatus

Class: Carbohydrate metabolism. Proteins placed by automatic annotation (unreviewed entries).

Sub-pathway: D-ribose 5-phosphate from beta-D-ribopyranose
Step 1 of 2: D-ribose pyranase (EC 5.4.99.62). Genes: rbsD (EDM52_09545, A0A3M8CGS8)
  beta-D-ribopyranose = beta-D-ribofuranose [RHEA:25432]
Step 2 of 2: ribokinase (EC 2.7.1.15). Genes: rbsK (EDM52_09550, A0A3M8CHE6)
  D-ribose + ATP = D-ribose 5-phosphate + ADP + H(+) [RHEA:13697]
